Target: Frmd6
Organism: Mus musculus (translated from human by orthology)
Evidence: text mining, prediction, high-throughput screens or automatic expansion of pathway diagrams; not curated as such by hand
Identifier: Q8C0V9
Protein name: FERM domain-containing protein 6

Text-mined or predicted regulation:
1. Transcription factors without a cited paper, each regulates transcription of Frmd6: Batf, Bcl11a, E2f6, Ebf1, Ep300, Irf4, Mef2a, Nfkb1, Pax5, Spi1, Tbp, Tcf12 [ENCODE-distal]; Cebpa, E2f1, Esr1, Ets1, Foxa1, Gata2, Gata3, Hnf4a, Mitf, Prdm14, Stat1, Tfap2c [PAZAR, DoRothEA confidence D]; Ctcf [ENCODE-distal, HOCOMOCO, PAZAR, DoRothEA confidence C]; Egr1 [ENCODE-distal, PAZAR, DoRothEA confidence D]; Elf3, Hnf1b, Klf3, Klf6, Runx2, Smad3, Sox10, Tp63, Znf750 [ReMap, DoRothEA confidence D]; Runx1 [HOCOMOCO, PAZAR, DoRothEA confidence C]; Tp53 [JASPAR, PAZAR, ReMap, DoRothEA confidence B]; Tp73 [JASPAR, ReMap, DoRothEA confidence C]